Cellular respiration > oxidative phosphorylation > NADH dehydrogenase complex > non-core modules > beta subcomplex > component NDUFB11
Hordeum vulgare, MapMan bin assignment (PLAZA 5.0)

Identifier: 2.4.1.4.2.9
Parent bin: Cellular respiration > oxidative phosphorylation > NADH dehydrogenase complex > non-core modules > beta subcomplex

Genes assigned to this bin (1):
- Horvu_MOREX_5H01G424500
